Oxidative phosphorylation in Lentzea xinjiangensis

Class: Energy metabolism. Proteins placed by automatic annotation (unreviewed entries).

Member: cytochrome-c oxidase (EC 7.1.1.9). Genes: SAMN05216188_1142 (A0A1H9R5I9), SAMN05216188_114151 (A0A1H9RHT6), SAMN05216188_12293 (A0A1H9URF4)
  4 Fe(II)-[cytochrome c] + O2 + 8 H(+)(in) = 4 Fe(III)-[cytochrome c] + 2 H2O + 4 H(+)(out) [RHEA:11436]
